Reactive oxygen species (ROS) homeostasis

Organism: Quercus lobata
Source: Plant Reactome R-QLO-9607141

Inferred computationally, by protein orthology, from the curated rice pathway; names of forms and residue numbers follow that pathway's proteins.

Parent pathway: Detoxification; Root angle formation: elongation and curvature response
Contains the pathways:
- Generation of superoxide radicals
- Removal of superoxide radicals

Participating genes (sub-pathways included) (14): APX3, CSD2, LOC115958977, LOC115969552, LOC115969553, LOC115975379, LOC115981494, LOC115981888, LOC115982374, LOC115988749, LOC115989668, LOC115993006, LOC115993050, QL08p028475
Oryza sativa Japonica Group genes: CPK13, CPK5, RBOHE, RBOHF